# Exopolysaccharide biosynthesis - Thermocaproicibacter melissae
KEGG pathway tmel00543
Organism: Thermocaproicibacter melissae (Prokaryotes > Bacteria > Clostridia > Thermocaproicibacter)
The steps and any description are KEGG's general ones. This genome's genes are matched to them by orthology.
Class: Metabolism > Glycan biosynthesis and metabolism

Extracellular polysaccharides or exopolysaccharides (EPS) are diverse macromolecules synthesized by microorganisms and secreted into the surrounding environment. Major parts of biofilms for bacterial communities are formed by exopolysaccharides, such as colonic acid, alginate, Psl polysaccharide, poly-N-acetyl-glucosamine and vibrio polysaccharide. Other examples of EPSs include amylovoran and stewartan in plant-pathogenic bacteria, as well as industrially used xanthan.

Genes
cysE (NOG13_07330): serine O-acetyltransferase [K00640; EC 2.3.1.30]
